Phototransduction - Anas acuta (northern pintail)
KEGG pathway aacu04744
Organism: Anas acuta (northern pintail) (Eukaryotes > Animals > Birds > Anseriformes)
Genes are placed on KEGG's reference pathway by orthology. The organism may not use every step.
Only part of this genome's gene assignments is listed here.
Class: Organismal Systems > Sensory system

Phototransduction is a biochemical process by which the photoreceptor cells generate electrical signals in response to captured photons. The vertebrate cascade starts with the absorption of photons by the photoreceptive pigments, the rhodopsins, which consist of a membrane embedded chromophore, 11-cis-retinal, and a G-protein-coupled receptor, opsin. The photon isomerizes 11-cis-retinal to all-trans-retinal which induces a structural change that activates the opsin. This triggers hydrolysis of cGMP by activating a transducinphosphodiesterase 6 (PDE6) cascade, which results in closure of the cGMP-gated cation channels (CNG) in the plasma membrane and membrane hyperpolarization. The hyperpolarization of the membrane potential of the photoreceptor cell modulates the release of neurotransmitters to downstream cells. Recovery from light involves the deactivation of the light- activated intermediates: photolyzed rhodopsin is phosphorylated by rhodopsin kinase (RK) and subsequently capped off by arrestin; GTP-binding transducin alpha subunit deactivates through a process that is stimulated by RGS9.

Interactions and regulation (reference wiring, genes placed by orthology):
- Key: -> activation, -| inhibition, => induced expression, =| repressed expression, --- binding, -+- dissociation, ..> indirect effect, -/- lost interaction, ... state change.
- Calcium cation --- GUCA1B group (GUCA1B, GUCA1A, GUCA1C, 137850347 [GUCA1])
- GUCA1B group -| 137848915 [GUCY2D_E]
- 137848915 [GUCY2D_E] -> 3',5'-Cyclic GMP
- Calcium cation --- CALM2 group (CALM2, CALM1, CALML4, 137849951 [CALM])
- CALM2 group -| CNGA1/CNGB1
- 3',5'-Cyclic GMP --- CNGA1/CNGB1
- GRK1/GRK7 -| RHO/137844079 [RHO] (phosphorylation)
- RHO/137844079 [RHO] -> GNB1
- GNB1 -> PDE6B/PDE6G
- SAG -| RHO/137844079 [RHO]
- RGS9 -| GNB1
- Magnesium cation --- GUCA1B group
- GUCA1B group -> 137848915 [GUCY2D_E]
- RHO/137844079 [RHO] --- 11-cis-Retinal
- Retinal --- RHO/137844079 [RHO]
- 3',5'-Cyclic GMP -+- CNGA1/CNGB1

Genes:
- GRK1 (137846639): rhodopsin kinase [K00909; EC 2.7.11.14]
- GRK7 (137860811): rhodopsin kinase [K00909; EC 2.7.11.14]
- 137849951: calmodulin [K02183]
- CALM2 (137853834): calmodulin [K02183]
- CALM1 (137856987): calmodulin [K02183]
- CALML4 (137862842): calmodulin [K02183]
- 137844079: rhodopsin [K04250]
- RHO (137862342): rhodopsin [K04250]
- GNB1 (137843408): guanine nucleotide-binding protein G(I)/G(S)/G(T) subunit beta-1 [K04536]
- CNGA1 (137855225): cyclic nucleotide gated channel alpha 1 [K04948]
- CNGB1 (137861944): cyclic nucleotide gated channel beta 1 [K04952]
- GUCA1B (137844028): guanylate cyclase activator 1 [K08328]
- GUCA1A (137844029): guanylate cyclase activator 1 [K08328]
- 137850347: guanylate cyclase activator 1 [K08328]
- GUCA1C (137862019): guanylate cyclase activator 1 [K08328]
- 137848915: guanylate cyclase 2D/E [K12321; EC 4.6.1.2]
- SLC24A1 (137862884): solute carrier family 24 (sodium/potassium/calcium exchanger), member 1 [K13749]
- PDE6B (137848239): rod cGMP-specific 3',5'-cyclic phosphodiesterase subunit beta [K13756; EC 3.1.4.35]
- PDE6G (137841680): retinal rod rhodopsin-sensitive cGMP 3',5'-cyclic phosphodiesterase subunit gamma [K13759]
- RGS9 (137841968): regulator of G-protein signaling 9 [K13765]
- SAG (137861306): S-arrestin [K19627]
